Sucrose metabolism in Azomonas agilis

Class: Glycan biosynthesis. Proteins placed by automatic annotation (unreviewed entries).

Other members. Genes: LX59_00110 (A0A562J252)
